Pathway: Monobactam biosynthesis - Neomoorella carbonis
KEGG pathway ncj00261
Organism: Neomoorella carbonis (Prokaryotes > Bacteria > Clostridia > Neomoorella)
Genes are placed on KEGG's reference pathway by orthology. The organism may not use every step.
Only part of this genome's gene assignments is listed here.
Class: Metabolism > Biosynthesis of other secondary metabolites

[Reactions]
L-Aspartate => 4-Phospho-L-aspartate. ATP + L-Aspartate <=> ADP + 4-Phospho-L-aspartate (R00480, EC 2.7.2.4). Catalysed by aspartate kinase: MCACP_11970, lysC (MCACP_15210).
Pyruvate + L-Aspartate 4-semialdehyde => (2S,4S)-4-Hydroxy-2,3,4,5-tetrahydrodipicolinate. L-Aspartate 4-semialdehyde + Pyruvate <=> (2S,4S)-4-Hydroxy-2,3,4,5-tetrahydrodipicolinate + H2O (R10147, EC 4.3.3.7). Catalysed by 4-hydroxy-tetrahydrodipicolinate synthase: dapA_1 (MCACP_05650), dapA_2 (MCACP_11980).
(2S,4S)-4-Hydroxy-2,3,4,5-tetrahydrodipicolinate => 2,3,4,5-Tetrahydrodipicolinate. 2,3,4,5-Tetrahydrodipicolinate + NAD+ + H2O <=> (2S,4S)-4-Hydroxy-2,3,4,5-tetrahydrodipicolinate + NADH + H+ (R04198, EC 1.17.1.8). Catalysed by 4-hydroxy-tetrahydrodipicolinate reductase: dapB (MCACP_11930).
(2S,4S)-4-Hydroxy-2,3,4,5-tetrahydrodipicolinate => 2,3,4,5-Tetrahydrodipicolinate. 2,3,4,5-Tetrahydrodipicolinate + NADP+ + H2O <=> (2S,4S)-4-Hydroxy-2,3,4,5-tetrahydrodipicolinate + NADPH + H+ (R04199, EC 1.17.1.8). Catalysed by 4-hydroxy-tetrahydrodipicolinate reductase: dapB.

[Other genes on the map]
asd (MCACP_11960): (GenBank) Aspartate-semialdehyde dehydrogenase [K00133; EC 1.2.1.11]
